Galactose metabolism in Paenibacillus herberti

Class: Carbohydrate metabolism. Proteins placed by automatic annotation (unreviewed entries).

Member: galactokinase (EC 2.7.1.6). Genes: galK (CGZ75_23630, A0A229NTZ7)
  alpha-D-galactose + ATP = alpha-D-galactose 1-phosphate + ADP + H(+) [RHEA:13553]
Member: UDP-glucose--hexose-1-phosphate uridylyltransferase (EC 2.7.7.12). Genes: galT (CGZ75_23620, A0A229NTC7)
  alpha-D-galactose 1-phosphate + UDP-alpha-D-glucose = alpha-D-glucose 1-phosphate + UDP-alpha-D-galactose [RHEA:13989]
Member: UDP-glucose 4-epimerase (EC 5.1.3.2). Genes: galE (CGZ75_23625, A0A229NTJ6)
  UDP-alpha-D-glucose = UDP-alpha-D-galactose [RHEA:22168]
